Organism: Mus musculus (translated from human by orthology)
Evidence: text mining, prediction, high-throughput screens or automatic expansion of pathway diagrams; not curated as such by hand

Text-mined or predicted regulation:
- Fgfr1 (Fibroblast growth factor receptor 1) acts on [this gene product] [REACH, RLIMS-P, Sparser; PMID 22859060, 24099138, 26959741, 27045080, 28418088, 29190880, 29910687, 30890936, 34359752]
- Egf (Pro-epidermal growth factor) acts on [this gene product] [REACH, Sparser; PMID 27485204, 29468140, 33324209]
- Atg7 (Ubiquitin-like modifier-activating enzyme ATG7) acts on [this gene product] [REACH; PMID 29910687]
- Ccnb1 (G2/mitotic-specific cyclin-B1) acts on [this gene product] [REACH, Sparser; PMID 34185676]
- Ccnd3 (G1/S-specific cyclin-D3) acts on [this gene product] [REACH, Sparser; PMID 34185676]
- Chek2 (Serine/threonine-protein kinase Chk2) acts on [this gene product] [REACH; PMID 34244606]
- Ecm1 (Extracellular matrix protein 1) acts on [this gene product] [REACH; PMID 29468140]
- Ep300 (Histone acetyltransferase p300) acts on [this gene product] [REACH; PMID 27249540]
- Kras (GTPase KRas) acts on [this gene product] [REACH; PMID 25412762]
- Map2k1 (Dual specificity mitogen-activated protein kinase kinase 1) acts on [this gene product] [REACH; PMID 23178880]
- Mtor (Serine/threonine-protein kinase mTOR) acts on [this gene product] [REACH; PMID 32386023]
- Nek2 (Serine/threonine-protein kinase Nek2) acts on [this gene product] [Sparser; PMID 34168996]
- Npm1 (Nucleophosmin) acts on [this gene product] [Sparser; PMID 27148264]
- Parp14 (Protein mono-ADP-ribosyltransferase PARP14) acts on [this gene product] [REACH, RLIMS-P, Sparser; PMID 26258887]
- Tp53 (Cellular tumor antigen p53) acts on [this gene product] [REACH, Sparser; PMID 27385486]
- Signalling regulators without a cited paper, each acts on [this gene product]: Fgf2 [Sparser]
- Ascl1 (Achaete-scute homolog 1) induces transcription of [this gene product] [ExTRI; PMID 17259180]
- Bmal1 (Basic helix-loop-helix ARNT-like protein 1) induces transcription of [this gene product] [ExTRI; PMID 17259180]
- Clock (Circadian locomoter output cycles protein kaput) induces transcription of [this gene product] [ExTRI; PMID 17259180]
- Sp1 induces transcription of [this gene product] [ExTRI, ReMap, DoRothEA confidence D; PMID 10748033]
- Transcription factors without a cited paper, each regulates transcription of [this gene product]: Arid3a, Bach1, Bach2, Crem, Elf1, Esrra, Etv4, Foxm1, Glyr1, Jund, Klf13, Klf5, Kmt2a, Maf, Mnt, Myb, Mycn, Nfatc1, Nfe2, Nfe2l1, Nfe2l2, Nr4a1, Pax6, Rela, Relb, Rfx5, Smad3, Smad5, Sox13, Sox9, Stat5b, Tbp, Zbtb33, Zeb1, Zfp384, Znf207, Znf318 [ReMap, DoRothEA confidence D]; Batf, Smarca4, Tcf12 [ENCODE-proximal]; Ctcf, Esr1, Foxa1, Stat1, Znf263 [PAZAR, DoRothEA confidence D]; E2f1, Mxi1, Vdr [ARACNe-GTEx, ReMap, DoRothEA confidence C]; E2f4, Egr1, Ets1 [PAZAR, ReMap, DoRothEA confidence B]; Fos, Gata2, Tfap2c [ENCODE-proximal, PAZAR, DoRothEA confidence D]; Hnf4a, Prdm14 [HOCOMOCO, PAZAR, DoRothEA confidence C]; Klf1 [HOCOMOCO, JASPAR, ReMap, DoRothEA confidence C]; Klf4, Klf9, Tp53 [HOCOMOCO, ReMap, DoRothEA confidence C]; Nfkb1 [ARACNe-GTEx, ENCODE-proximal, ReMap, DoRothEA confidence C]
- Phosphorylation at Ser37 by Egf [REACH, Sparser; PMID 27485204, 29468140, 33324209]; Pin1rt1 [REACH; PMID 23178880, 27485204, 30333907]; Pin1 [REACH; PMID 23178880, 27485204, 30333907]; Egfr [REACH; PMID 23880164]; Ecm1 [REACH; PMID 29468140]; Ep300 [REACH; PMID 27249540]; Ccnb1 [REACH, Sparser; PMID 34185676]; Map2k1 [REACH; PMID 23178880]; Cdk4 [PhosphoNetworks]
- Phosphorylation at Thr45 by Kras [REACH; PMID 25412762]
- Phosphorylation at Tyr105 by Alk [REACH, RLIMS-P, Sparser; PMID 23814019, 26975375, 27148264, 28414323]; Tp53 [REACH, Sparser; PMID 27385486]; Atg7 [REACH; PMID 29910687]; Mtor [REACH; PMID 32386023]; [this gene product] [REACH; PMID 33748166]; Npm1 [Sparser; PMID 27148264]; Fgf2 [Sparser]
- Phosphorylation at Thr365 by [this gene product] [REACH; PMID 26258887]; Parp14 [REACH, RLIMS-P, Sparser; PMID 26258887]
- Phosphorylation at Tyr390 by Fgfr2 [PhosphoNetworks]
- Phosphorylation at Thr524 by Nek2 [Sparser; PMID 34168996]

Target: Pkm
Identifier: P52480
Protein name: Pyruvate kinase PKM